MapMan bin: Phytohormone action > abscisic acid > perception and signalling > signal transducer (SDIR1)
Species: Brachypodium distachyon
Database: MapMan bin assignment (PLAZA 5.0)
Identifier: 11.1.2.5
Parent bin: Phytohormone action > abscisic acid > perception and signalling

Genes assigned to this bin (1):
- LOC100833926 (E3 ubiquitin-protein ligase SDIR1)
